LOC104229023 targets (part 2 of 4)
Nicotiana sylvestris, PlantRegMap

Genes with the motif in their promoter, continued:
LOC104245470, LOC104220212, LOC104241347, LOC104220830, LOC104216280, LOC104246588, LOC104214033, LOC104223291, LOC104242876, LOC104213743, LOC104238351, LOC104213222, TRNAC-GCA, LOC104224040, LOC104235018, LOC104236490, LOC104222817, LOC104236540, LOC104221441, LOC104231429, LOC104215771, LOC104239971, LOC104220436, LOC104232233, LOC104241720,
LOC104214657, LOC104246088, LOC104232561, LOC104248864, LOC104220163, LOC104224640, LOC104248358, LOC104223277, LOC104225114, LOC104243588, LOC104227022, LOC104233735, LOC104216958, LOC104210196, LOC104222840, LOC104226877, LOC104240516, LOC104247635, LOC104218309, LOC104234112, LOC104220121, LOC104223951, LOC104238973, LOC104225797, LOC104211839,
LOC104234668, LOC104234157, LOC104248874, LOC104240170, LOC104212435, LOC104215164, LOC104220327, LOC104210870, LOC104218066, LOC104235666, LOC104210435, LOC104214541, LOC104233578, LOC104245493, LOC104242071, LOC104242073, LOC104228064, LOC104231814, LOC104212832, LOC104213045, LOC104213835, LOC104226901, LOC104228884, LOC104233777, LOC104236615,
LOC104230859, LOC104215357, LOC104242848, LOC104235136, LOC104234232, LOC104213621, LOC104228699, LOC104226350, LOC104242644, LOC104217133, LOC104210254, TRNAL-CAG, LOC104249196, LOC104226523, LOC104217401, LOC104218829, LOC104219224, LOC104231563, LOC104236711, LOC104236050, LOC104218981, LOC104246451, LOC104245183, LOC104210307, LOC104235782,
LOC104215728, LOC104230215, LOC104225361, LOC104246078, LOC104217019, LOC104214760, LOC104216389, LOC104227387, LOC104232649, LOC104225834, LOC104222124, LOC104237166, LOC104245235, LOC104221103, LOC104210000, LOC104236666, LOC104249655, LOC104226627, LOC104242580, LOC104212505, LOC104248054, LOC104243825, LOC104214303, LOC104248130, LOC104247720,
LOC104213669, LOC104215891, LOC104212893, LOC104211325, LOC104222077, LOC104219518, LOC104234945, LOC104227682, LOC104248737, LOC104250006, LOC104249127, LOC104247905, LOC104226270, LOC104229676, LOC104231255, LOC104227618, LOC104228574, LOC104210009, LOC104210259, LOC104219266, LOC104232645, LOC104233518, LOC104232859, LOC104213313, LOC104214679,
LOC104242099, LOC104244136, LOC104231445, LOC104239717, LOC104212604, LOC104216660, LOC104231600, LOC104226419, LOC104242740, LOC104224279, LOC104223877, LOC104226193, LOC104233347, LOC104239565, LOC104249237, LOC104230542, LOC104214519, LOC104229282, LOC104225018, LOC104229516, LOC104216910, LOC104230936, LOC104216550, LOC104218929, LOC104235045,
LOC104218821, LOC104232137, LOC104248195, LOC104211117, LOC104244314, LOC104249606, LOC104242671, LOC104211105, LOC104226245, LOC104226794, LOC104210465, LOC104226325, LOC104249206, LOC104217724, LOC104250144, LOC104232545, LOC104238733, LOC104232526, LOC104221326, LOC104216324, LOC104241967, LOC104236788, LOC104240343, LOC104243152, LOC104238435,
LOC104222918, LOC104247896, LOC104232350, LOC104224139, LOC104225755, LOC104226575, LOC104211440, LOC104230619, LOC104244625, LOC104222948, LOC104236425, LOC104213585, LOC104234980, LOC104232214, LOC104247812, LOC104221121, LOC104216061, LOC104241356, LOC104240035, LOC104216493, LOC104225124, LOC104237910, LOC104210622, LOC104228716, LOC104230438,
LOC104249478, TRNAD-GUC, LOC104213513, LOC104211879, LOC104234494, LOC104247586, LOC104243448, LOC104231906, LOC104224473, LOC104220144, LOC104243638, LOC104215827, LOC104242570, LOC104248749, TRNASTOP-CUA, LOC104230779, LOC104246291, LOC104223832, LOC104213511, LOC104240484, LOC104226940, LOC104218336, LOC104220034, LOC104222874, LOC104244617,
LOC104219404, LOC104232638, LOC104228626, LOC104243681, LOC104245644, LOC104230562, LOC104217243, LOC104248595, LOC104210915, LOC104212226, LOC104238763, LOC104221673, LOC104217745, LOC104220695, LOC104245852, LOC104229221, LOC104212948, LOC104213918, LOC104219785, LOC104237126, LOC104230991, LOC104243536, LOC104244317, LOC104229506, LOC104218682,
LOC104220566, LOC104238120, LOC104222868, LOC104218335, LOC104234216, LOC104217164, LOC104218726, LOC104221125, LOC104225095, LOC104225529, LOC104241718, LOC104240712, LOC104210815, LOC104221138, LOC104226219, LOC104220576, LOC104211706, LOC104212731, LOC104224045, LOC104222207, LOC104224287, LOC104232767, LOC104223554, LOC104220533, LOC104211131,
LOC104214633, LOC104230916, LOC104237508, LOC104211853, LOC104234210, LOC104210587, LOC104218744, LOC104221831, LOC104215469, LOC104237799, LOC104224532, LOC104238717, LOC104211462, LOC104222459, LOC104233088, LOC104243655, LOC104240103, LOC104231243, LOC104243559, LOC104211210, LOC104214950, LOC104245171, LOC104214380, LOC104239863, LOC104249033,
LOC104222331, LOC104235148, LOC104215918, LOC104240563, LOC104224688, LOC104243504, LOC104214010, LOC104237128, LOC104212510, LOC104216479, LOC104219463, LOC104246242, LOC104233087, LOC104219695, LOC104240176, LOC104242016, LOC104229147, LOC104212771, LOC104243958, LOC104237076, LOC104217275, LOC104244839, LOC104214210, LOC104243925, LOC104229162,
LOC104243238, LOC104242859, LOC104212325, LOC104236420, LOC104242532, LOC104249660, LOC104215568, LOC104236043, LOC104219583, LOC104227433, LOC104222101, LOC104225689, LOC104238272, LOC104228582, LOC104225555, LOC104245288, LOC104243342, LOC104212417, LOC104246511, LOC104212944, LOC104227326, LOC104210472, LOC104213924, LOC104239011, LOC104230312,
LOC104218538, LOC104241308, LOC104230167, LOC104226579, LOC104228047, LOC104238989, LOC104213530, LOC104242340, LOC104234364, LOC104248129, LOC104220340, LOC104222441, LOC104236500, LOC104239782, LOC104214106, LOC104240011, LOC104217310, LOC104214147, LOC104239035, LOC104219130, LOC104232228, LOC104224884, LOC104245008, LOC104214095, LOC104234462,
LOC104237845, LOC104233670, LOC104237359, LOC104211923, LOC104237217, LOC104211829, LOC104218241, LOC104236430, LOC104222157, LOC104230447, LOC104223128, TRNAY-GUA, LOC104215258, LOC104232067, LOC104226922, LOC104245968, LOC104242271, LOC104220146, LOC104216884, LOC104217750, LOC104221972, LOC104228255, LOC104216642, LOC104218117, LOC104211831,
LOC104231018, LOC104219059, LOC104222571, LOC104232231, LOC104248309, LOC104215169, LOC104224111, LOC104213268, LOC104215504, LOC104247875, LOC104211048, LOC104221135, LOC104246932, LOC104217314, LOC104214345, LOC104234454, LOC104221954, LOC104241789, LOC104226857, LOC104222607, LOC104243863, LOC104225949, LOC104238385, LOC104212352, LOC104220379,
LOC104235722, LOC104225079, LOC104212732, LOC104248013, LOC104250142, LOC104227124, LOC104222684, LOC104217699, LOC104247796, LOC104212027, LOC104213366, LOC104230519, LOC104226837, LOC104243692, LOC104227824, LOC104231806, LOC104224748, LOC104233577, LOC104241645, LOC104215857, LOC104249364, LOC104230561, LOC104230810, LOC104216614, LOC104245122,
LOC104244334, LOC104215029, LOC104222937, LOC104238194, LOC104227801, LOC104231372, LOC104225738, LOC104213895, LOC104245465, LOC104215578, LOC104243625, LOC104225936, LOC104210627, LOC104231129, LOC104240908, LOC104227861, LOC104229165, LOC104223091, LOC104234890, LOC104217620, LOC104242978, LOC104246169, LOC104212551, LOC104240870, LOC104215983,
LOC104210039, LOC104241930, LOC104212409, LOC104220342, LOC104223157, LOC104241725, LOC104228210, LOC104237367, LOC104226305, LOC104232246, LOC104225586, LOC104216925, LOC104223527, LOC104241680, LOC104237938, LOC104244238, LOC104216100, LOC104231508, LOC104240083, LOC104215382, LOC104245038, LOC104212656, LOC104237891, LOC104248927, LOC104213613,
LOC104233556, LOC104232867, LOC104240546, LOC104232321, LOC104215537, LOC104245855, LOC104230543, LOC104244173, LOC104212457, LOC104241338, LOC104247504, LOC104249533, LOC104221868, LOC104226431, LOC104214608, LOC104228340, LOC104244098, LOC104215173, LOC104217147, LOC104214393, LOC104236003, LOC104223461, LOC104242089, LOC104217583, LOC104239188,
LOC104243172, LOC104217259, LOC104236602, LOC104220086, LOC104221992, LOC104228544, LOC104243004, LOC104248172, LOC104235934, LOC104217550, LOC104224150, LOC104227975, LOC104214762, LOC104235391, LOC104239223, LOC104233634, LOC104240009, LOC104213024, LOC104218137, LOC104244468, LOC104214503, LOC104216141, LOC104227767, LOC104223172, LOC104241606,
LOC104239890, LOC104243512, LOC104214049, LOC104210384, LOC104244556, LOC104220026, LOC104249993, LOC104227525, LOC104239317, LOC104210967, LOC104214427, LOC104212984, LOC104220927, LOC104220740, LOC104222335, LOC104215403, LOC104212111, LOC104218413, LOC104241006, LOC104234174, LOC104248665, LOC104229739, LOC104223716, LOC104226622, LOC104227774,
LOC104224620, LOC104242841, LOC104249048, LOC104242581, LOC104245931, LOC104223964, LOC104214373, LOC104224710, LOC104235675, LOC104218770, LOC104235764, LOC104211434, LOC104249554, LOC104246544, LOC104243898, LOC104247447, LOC104210847, LOC104242355, LOC104211482, LOC104223008, LOC104231670, LOC104213872, LOC104220992, LOC104224246, LOC104219559,
LOC104219889, LOC104218025, LOC104219701, LOC104211310, LOC104247381, LOC104222864, LOC104235879, LOC104219419, LOC104226766, LOC104219157, LOC104223968, LOC104237210, LOC104211227, LOC104226334, LOC104228805, LOC104226027, LOC104210994, LOC104216161, LOC104247300, LOC104227281, LOC104234541, LOC104228425, LOC104249399, LOC104249354, LOC104235641,
LOC104226731, LOC104212241, LOC104222526, LOC104230884, LOC104244335, LOC104216727, LOC104213754, LOC104241838, LOC104214549, LOC104247220, LOC104221219, LOC104236018, LOC104213337, LOC104211349, LOC104246942, LOC104226023, LOC104234713, LOC104233500, LOC104239709, LOC104211776, LOC104215653, LOC104249752, LOC104214899, LOC104249426, LOC104215225,
LOC104219982, LOC104226543, LOC104218853, LOC104238035, LOC104222694, LOC104234560, LOC104224202, LOC104226824, LOC104223733, LOC104243012, LOC104232570, LOC104230371, LOC104222688, LOC104213544, LOC104250192, LOC104210366, LOC104242862, LOC104221705, LOC104211717, LOC104240089, LOC104231468, LOC104221638, LOC104232179, LOC104210053, LOC104241193,
LOC104233509, LOC104227622, LOC104244816, LOC104244604, LOC104228033, LOC104248979, LOC104237267, LOC104212120, LOC104247010, LOC104224193, LOC104238382, LOC104221562, LOC104228825, LOC104248800, LOC104227659, LOC104217945, LOC104212907, LOC104243467, LOC104242159, LOC104247986, LOC104245875, LOC104232889, LOC104247144, LOC104230088, LOC104236101,
LOC104233633, LOC104215957, LOC104227715, LOC104250180, LOC104231893, LOC104233280, LOC104230505, LOC104234439, LOC104222691, LOC104228722, LOC104230608, LOC104220726, LOC104240427, LOC104211268, LOC104212596, LOC104211054, LOC104221015, LOC104238672, LOC104210519, LOC104246713, LOC104235943, LOC104227497, LOC104218973, LOC104210496, LOC104225754,
LOC104237121, LOC104236609, LOC104237989, LOC104244413, LOC104246897, LOC104237808, LOC104241205, LOC104230406, LOC104219399, LOC104249074, LOC104225822, LOC104239934, LOC104225862, LOC104215391, LOC104212786, LOC104216788, LOC104248711, LOC104234966, LOC104235822, LOC104239267, LOC104237633, LOC104218364, LOC104219475, LOC104220653, LOC104213389,
LOC104219670, LOC104232196, LOC104245259, LOC104246493, LOC104236709, trnH, LOC104242135, LOC104234579, LOC104217522, LOC104224967, LOC104247047, LOC104222046, LOC104228381, LOC104243318, LOC104224214, LOC104220724, LOC104212492, LOC104224073, LOC104232415, LOC104211180, LOC104236613, LOC104238612, LOC104210418, LOC104233371, LOC104219009,
LOC104247590, TRNAS-GCU, LOC104242072, LOC104230258, LOC104239097, LOC104215482, LOC104239703, LOC104212476, LOC104227149, LOC104248795, LOC104239347, LOC104212018, LOC104221789, LOC104216865, LOC104236742, LOC104246289, LOC104248673, LOC104237201, LOC104215872, LOC104233305, LOC104224017, LOC104211461, LOC104221917, LOC104211396, LOC104215908,
LOC104242804, LOC104234451, LOC104246790, LOC104213058, LOC104237951, LOC104246093, LOC104246618, LOC104242110, LOC104245242, LOC104246845, LOC104235541, LOC104241098, LOC104243811, LOC104222283, LOC104242642, LOC104224641, LOC104215341, LOC104227929, LOC104231674, LOC104210121, LOC104224860, LOC104242053, LOC104246412, LOC104212036, LOC104235127,
LOC104224072, LOC104240739, LOC104229043, LOC104248385, LOC104249641, LOC104242754, LOC104243209, LOC104222618, LOC104210605, LOC104227282, LOC104215648, LOC104223844, LOC104249815, LOC104214396, LOC104248771, LOC104225948, LOC104234695, LOC104241763, LOC104237228, LOC104227948, LOC104229068, LOC104222176, LOC104246859, LOC104226533, LOC104230931,
LOC104241157, LOC104214318, LOC104236860, LOC104220202, LOC104215766, LOC104229110, LOC104235607, LOC104210996, LOC104224614, LOC104221892, LOC104243422, LOC104249282, LOC104244972, LOC104229672, LOC104219998, LOC104221223, LOC104249566, LOC104236136, LOC104221671, LOC104212300, LOC104227775, LOC104222160, LOC104229483, LOC104227828, TRNAV-CAC,
LOC104235901, LOC104241804, LOC104245857, LOC104226636, LOC104245720, LOC104218576, LOC104231002, LOC104223721, LOC104242975, LOC104220577, LOC104224100, LOC104220970, LOC104231472, LOC104247919, LOC104228134, LOC104213192, LOC104234925, LOC104248261, LOC104243303, LOC104236144, LOC104213509, LOC104240020, LOC104212093, LOC104222014, LOC104211195,
LOC104211576, LOC104230526, LOC104237719, LOC104218514, LOC104239925, LOC104211079, LOC104241779, LOC104246518, LOC104213283, LOC104219121, LOC104212491, LOC104232593, LOC104215811, LOC104228436, LOC104232016, LOC104248510, LOC104211264, LOC104225147, LOC104229946, LOC104211597, LOC104230501, LOC104240782, LOC104249499, LOC104246928, LOC104237209,
LOC104247503, LOC104210787, LOC104238317, rps2, LOC104238198, LOC104214035, LOC104216244, LOC104240133, LOC104219890, LOC104238329, LOC104215395, LOC104242317, LOC104221864, LOC104225821, LOC104220942, LOC104244160, LOC104231644, LOC104244473, LOC104222584, LOC104241658, LOC104240554, LOC104243924, LOC104217795, LOC104245886, LOC104223506,
LOC104218285, LOC104233282, LOC104227263, LOC104248460, LOC104239322, LOC104223560, LOC104222954, LOC104243013, LOC104228174, LOC104224125, LOC104221965, LOC104238870, LOC104227836, LOC104217201, LOC104215840, LOC104240004, LOC104245400, LOC104210100, LOC104225251, LOC104250109, LOC104243879, LOC104236818, LOC104234049, LOC104229120, LOC104210948,
LOC104228649, LOC104220733, LOC104223471, LOC104242943, LOC104217409, LOC104215061, LOC104229139, LOC104240671, LOC104234743, LOC104227599, LOC104213715, LOC104219345, LOC104216678, LOC104247195, LOC104214233, LOC104245660, LOC104221604, LOC104218665, LOC104225023, LOC104228727, LOC104224823, LOC104230418, LOC104232445, LOC104246181, LOC104241517,
LOC104235494, LOC104211919, LOC104239457, LOC104239520, LOC104240409, LOC104247461, LOC104238297, LOC104216739, rps12, LOC104216408, LOC104242002, LOC104220358, LOC104236354, LOC104245783, LOC104233058, LOC104244885, LOC104212971, LOC104217370, LOC104213782, LOC104212914, LOC104233145, LOC104228919, LOC104237624, LOC104217627, LOC104223207,
LOC104237637, LOC104243239, LOC104240494, LOC104222299, LOC104249653, LOC104232904, LOC104213407, LOC104232159, LOC104228676, LOC104242993, LOC104223736, LOC104211058, LOC104212392, LOC104239671, LOC104225648, LOC104232683, LOC104234054, LOC104222061, LOC104238856, LOC104212249, LOC104244340, LOC104216110, LOC104225924, LOC104217936, LOC104243299,
LOC104233215, LOC104239927, LOC104212619, LOC104233877, LOC104221286, LOC104243027, LOC104229771, LOC104244471, LOC104247741, LOC104247081, LOC104230275, LOC104231318, LOC104237515, LOC104244175, LOC104221418, LOC104236887, LOC104243626, LOC104238691, LOC104229592, LOC104238892, LOC104222964, LOC104217868, LOC104249383, LOC104227696, LOC104247857,
LOC104230530, LOC104225640, LOC104215596, LOC104219239, LOC104225641, LOC104226803, LOC104250119, LOC104224098, LOC104241984, LOC104246095, LOC104246228, LOC104231455, LOC104211830, LOC104220147, LOC104236870, LOC104246622, LOC104210244, LOC104238836, LOC104235440, LOC104210952, LOC104220861, LOC104212693, LOC104213079, LOC104245564, LOC104211532,
LOC104244345, LOC104242020, LOC104246374, LOC104236263, LOC104210666, LOC104221663, LOC104218688, LOC104230373, LOC104238274, LOC104249412, LOC104244929, LOC104232710, LOC104217740, LOC104221145, LOC104219978, LOC104218073, LOC104230794, LOC104219418, LOC104239684, LOC104244769, LOC104214539, LOC104246526, LOC104218924, LOC104249958, LOC104216383,
LOC104232887, LOC104238306, LOC104237293, LOC104220524, LOC104217507, LOC104211296, LOC104216905, LOC104220194, LOC104241372, LOC104214413, LOC104243345, LOC104246233, LOC104220171, LOC104237437, LOC104223307, LOC104214702, LOC104220020, LOC104218051, LOC104242873, LOC104232326, LOC104219599, LOC104226520, LOC104240404, LOC104211262, LOC104229410,
LOC104248180, LOC104239598, LOC104238358, LOC104244219, LOC104224149, LOC104221691, LOC104237328, LOC104224907, LOC104210689, LOC104228221, LOC104211306, LOC104239766, LOC104243795, LOC104231290, LOC104232778, LOC104227459, LOC104215326, LOC104227892, LOC104225876, LOC104249659, LOC104222949, LOC104233267, LOC104245555, LOC104239512, LOC104218462,
LOC104215010, LOC104231758, LOC104229889, LOC104223803, LOC104215211, LOC104225506, LOC104210586, LOC104246896, LOC104211011, LOC104218232, LOC104240165, LOC104237523, LOC104245801, LOC104228739, LOC104218121, LOC104237718, LOC104232667, LOC104219366, LOC104211708, TRNAP-UGG, LOC104220155, LOC104214198, LOC104215708, LOC104220273, LOC104227922,
LOC104220649, LOC104244977, LOC104216321, LOC104228732, LOC104240573, LOC104212447, LOC104218429, LOC104239949, LOC104221302, LOC104234788, LOC104219985, LOC104217592, LOC104216299, LOC104228203, LOC104233711, LOC104234939, LOC104235807, LOC104247463, LOC104244930, LOC104249400, LOC104214152, LOC104239803, LOC104235695, LOC104225445, LOC104242342,
LOC104233245, LOC104236055, LOC104242483, LOC104241002, LOC104212367, LOC104210989, LOC104246985, LOC104218573, LOC104219236, LOC104224649, LOC104220408, LOC104229106, LOC104211313, LOC104237191, LOC104231098, LOC104233405, LOC104240960, LOC104248411, LOC104240974, LOC104214966, LOC104228000, LOC104235646, LOC104220045, LOC104213723, LOC104213269,
LOC104240736, LOC104229158, LOC104248746, LOC104227564, LOC104234875, LOC104222330, LOC104247679, LOC104241759, LOC104238782, LOC104246813, LOC104227453, LOC104238692, LOC104238807, LOC104240202, LOC104212230, LOC104249548, LOC104215295, LOC104216685, LOC104244590, LOC104221147, LOC104222629, LOC104247265, LOC104220042, LOC104241937, LOC104239904,
LOC104224727, LOC104217661, LOC104239139, LOC104224699, LOC104226884, LOC104218953, LOC104237961, LOC104244462, LOC104226322, LOC104239037, LOC104220660, LOC104224157, LOC104234490, LOC104226905, LOC104245484, LOC104209983, LOC104236097, LOC104249946, LOC104246631, LOC104231541, LOC104216105, LOC104249173, LOC104212218, LOC104231241, LOC104244717,
LOC104217093, LOC104238225, LOC104243508, LOC104232834, LOC104234935, LOC104223084, LOC104225521, LOC104245269, LOC104234984, LOC104247818, LOC104215661, LOC104246274, LOC104232558, LOC104214043, LOC104214354, LOC104239063, LOC104236044, LOC104225831, LOC104224180, LOC104230089, LOC104249215, LOC104231208, LOC104212059, LOC104212273, LOC104243474,
LOC104214741, LOC104240652, LOC104231567, LOC104210978, LOC104242328, LOC104227772, LOC104232636, LOC104246479, LOC104233764, LOC104218212, LOC104247802, LOC104244928, LOC104233546, LOC104233170, LOC104215893, LOC104221191, LOC104224467, LOC104222277, LOC104247514, LOC104248862, LOC104248565, LOC104244724, LOC104234947, LOC104240831, LOC104248146,
LOC104211435, LOC104238697, LOC104212977, LOC104239823, LOC104210481, LOC104220499, LOC104227068, LOC104224201, LOC104211884, LOC104212110, ndhK, LOC104218398, LOC104218934, LOC104230092, LOC104233729, LOC104239340, LOC104230352, LOC104248157, LOC104221426, LOC104226449, LOC104238701, LOC104217607, LOC104210272, LOC104250020, LOC104219615,
LOC104245698, LOC104246685, psbH, LOC104230479, LOC104236448, LOC104211902, LOC104237684, LOC104212148, LOC104244958, LOC104241414, LOC104248254, LOC104210762, LOC104238629, LOC104242575, LOC104218106, LOC104216222, LOC104235125, LOC104248227, LOC104218802, LOC104225390, LOC104221722, LOC104217369, LOC104213476, LOC104240486, LOC104237302,
LOC104214724, LOC104235802, LOC104215163, LOC104247118, LOC104220723, LOC104234626, LOC104247612, LOC104239752, LOC104226077, LOC104239014, LOC104212675, LOC104211580, LOC104216567, LOC104231841, LOC104244626, LOC104210631, LOC104230068, LOC104228924, LOC104247420, LOC104238247, LOC104225264, LOC104232362, LOC104216369, LOC104249280, LOC104238976,
LOC104238112, LOC104210997, LOC104229603, LOC104220286, LOC104237500, LOC104221351, LOC104215808, LOC104226813, LOC104224827, LOC104215006, LOC104243809, LOC104215015, LOC104222279, LOC104224169, LOC104228911, LOC104226585, LOC104239210, LOC104246191, LOC104220862, LOC104227111, LOC104239529, LOC104234124, LOC104217785, LOC104245277, LOC104226277,
LOC104241158, LOC104244459, LOC104224421, LOC104248837, LOC104245759, LOC104239882, LOC104218107, LOC104233377, LOC104222151, LOC104219277, LOC104211593, LOC104244856, LOC104213009, LOC104235158, LOC104210763, LOC104214798, LOC104214176, LOC104235553, LOC104219389, LOC104245706, LOC104211522, LOC104246808, LOC104236685, LOC104240835, LOC104225498,
LOC104246070, LOC104239789, LOC104249787, LOC104219834, LOC104249556, LOC104213820, LOC104229521, LOC104220553, LOC104224650, LOC104236916, LOC104244663, LOC104226512, LOC104249300, LOC104241906, LOC104227232, LOC104240927, LOC104222872, LOC104237724, LOC104236204, LOC104233785, LOC104228741, LOC104247609, LOC104237578, LOC104246659, LOC104227701,
LOC104213144, LOC104241243, LOC104241040, LOC104211964, LOC104239678, LOC104217852, LOC104233850, LOC104250197, LOC104234134, LOC104240049, LOC104212597, LOC104226605, LOC104215449, LOC104240209, LOC104227234, LOC104215204, LOC104212956, LOC104244315, LOC104228256, LOC104218828, LOC104242125, LOC104249306, LOC104246552, LOC104247858, LOC104213073,
LOC104213234, LOC104245117, LOC104228355, LOC104243141, LOC104223086, LOC104212213, LOC104242679, LOC104214175, LOC104215968, LOC104244698, LOC104247205, LOC104236879, LOC104234063, LOC104246003, LOC104245081, LOC104229807, LOC104244379, TRNAM-CAU, LOC104231350, LOC104249969, LOC104219349, LOC104230192, LOC104217025, LOC104221440, LOC104240891,
LOC104236714, LOC104242452, LOC104221890, LOC104244802, LOC104216019, LOC104245551, LOC104231344, LOC104222807, LOC104228180, LOC104226964, LOC104249774, LOC104211917, LOC104218197, LOC104246842, LOC104222108, LOC104213487, LOC104233239, LOC104232963, LOC104238988, LOC104225578, LOC104247099, LOC104233712, LOC104227395, LOC104215749, LOC104250176,
LOC104235788, LOC104242376, LOC104241851, LOC104248574, LOC104242505, LOC104239901, LOC104214928, LOC104228204, LOC104249062, LOC104216972, LOC104223020, LOC104242193, LOC104212296, LOC104235861, LOC104250103, LOC104236583, LOC104217895, LOC104218067, LOC104236045, LOC104218662, LOC104237215, LOC104232573, LOC104215622, LOC104223923, LOC104214521,
LOC104245023, LOC104213376, LOC104244412, LOC104225037, LOC104228620, LOC104231032, LOC104237946, LOC104211407, LOC104243985, LOC104212717, LOC104240639, LOC104238324, LOC104231714, LOC104224792, LOC104241696, LOC104243575, LOC104245448, LOC104245884, LOC104218469, LOC104219522, LOC104238972, LOC104210038, LOC104225011, LOC104223132, LOC104215423,
LOC104226635, LOC104226068, LOC104232591, LOC104240576, LOC104211457, LOC104227503, LOC104229058, LOC104237531, LOC104224121, LOC104225359, LOC104220511, LOC104242416, LOC104238282, LOC104248955, LOC104247271, LOC104226189, LOC104211682, LOC104226747, LOC104245927, LOC104232413, LOC104212909, LOC104230304, LOC104232737, LOC104221775, LOC104217635,
LOC104222827, LOC104249309, LOC104247335, LOC104213552, LOC104211441, LOC104248474, LOC104229669, LOC104230339, LOC104244582, LOC104217585, LOC104218855, LOC104234736, LOC104215414, LOC104223378, LOC104230420, LOC104223586, LOC104217067, LOC104211766, LOC104238111, LOC104224959, LOC104221629, LOC104229389, LOC104246890, LOC104234929, LOC104218952,
LOC104232730, LOC104248032, LOC104250079, LOC104225073, LOC104249601, LOC104246677, LOC104225957, LOC104220455, LOC104230197, LOC104220159, LOC104243710, LOC104219305, LOC104213431, LOC104241027, LOC104243909, LOC104228654, LOC104211624, LOC104218756, LOC104239698, LOC104230672, LOC104211939, LOC104210210, LOC104249832, LOC104246695, LOC104247094,
LOC104234714, LOC104249026, LOC104224866, LOC104239715, LOC104237468, LOC104231636, LOC104242004, LOC104233849, LOC104244840, LOC104244385, LOC104250166, LOC104241498, LOC104214924, LOC104226594, LOC104238295, LOC104228869, LOC104229979, LOC104216354, LOC104216578, LOC104217477, LOC104220059, LOC104241785, LOC104242181, LOC104218482, LOC104236738,
LOC104240549, LOC104217490, LOC104222767, LOC104214913, LOC104227095, LOC104247633, LOC104248678, LOC104216386, LOC104231943, LOC104212742, LOC104225101, LOC104233385, LOC104221360, LOC104248263, LOC104238141, LOC104228601, LOC104247032, LOC104247671, LOC104247210, LOC104216871, LOC104213400, LOC104237401, LOC104238122, LOC104214390, LOC104235357,
LOC104241181, LOC104228515, LOC104210478, LOC104235520, LOC104232664, LOC104237896, LOC104235911, LOC104223210, LOC104212659, LOC104216058, LOC104215319, LOC104241642, LOC104221627, LOC104238304, LOC104250189, LOC104229105, LOC104214008, LOC104242232, LOC104219237, LOC104224031, LOC104246816, LOC104249656, LOC104241985, LOC104223389, LOC104211339,
LOC104210562, LOC104232796, LOC104232213, LOC104243537, LOC104211336, LOC104241959, LOC104219446, LOC104225014, LOC104218937, LOC104215765, LOC104229558, LOC104214174, LOC104209973, LOC104245430, LOC104226170, LOC104213198, LOC104210451, LOC104214204, LOC104228396, LOC104225549, LOC104236285, LOC104239448, LOC104220802, LOC104239038, LOC104234919,
LOC104241639, LOC104217244, LOC104242905, LOC104214713, LOC104244541, LOC104225597, LOC104214504, LOC104239973, LOC104219453, LOC104246852, LOC104217819, LOC104230020, LOC104228776, LOC104225885, LOC104216342, LOC104236753, LOC104245814, LOC104215754, LOC104239496, LOC104244313, LOC104219500, LOC104238151, LOC104217813, LOC104241932, LOC104223519,
LOC104241258, LOC104243682, LOC104221290, LOC104243009, LOC104249718, LOC104212115, LOC104242412, LOC104232718, LOC104240648, LOC104218681, LOC104234573, LOC104222582, LOC104215081, LOC104229272, LOC104244865, LOC104217199, LOC104243406, LOC104215107, LOC104234111, LOC104235348, LOC104247652, LOC104238391, LOC104249444, LOC104239527, LOC104218626
